phaeogem Aureococcus anophagefferens: inositol diphosphates biosynthesis
Organism: Aureococcus anophagefferens
8 reactions and 3 genes.

1. ATP:1D-myo-inositol 1,3,4,5,6-pentakisphosphate 2-phosphotransferase (RXN-7163)
   ATP + D-myo-inositol 1,3,4,5,6-pentakisphosphate -> ADP + phytate + H+  (cytosol)
   Genes: (EGB05738) or (EGB12201)

2. 5-diphosphoinositol-1,2,3,4,6-pentakisphosphate synthase (2.7.1.152-RXN)
   phytate + ATP -> 1D-myoinositol 5-diphosphate 1,2,3,4,6-pentakisphosphate + ADP  (cytosol)
   Genes: EGB06769

3. ATP:1D-myo-inositol-5-diphosphate-pentakisphosphate phosphotransferase (2.7.4.24-RXN)
   ATP + 1D-myoinositol 5-diphosphate 1,2,3,4,6-pentakisphosphate -> ADP + 1D-myo-inositol 1,5-bis(diphosphate) 2,3,4,6-tetrakisphosphate  (cytosol)
   Genes: EGB06769

4. RXN-10979
   ATP + 1D-myoinositol 5-diphosphate 1,2,3,4,6-pentakisphosphate -> ADP + 3,5-bisdiphosphoinositol-1D-myo-inositol 2,3,4,6-tetrakisphosphate  (cytosol)
   Genes: EGB06769

5. RXN-10971
   ATP + phytate + H+ -> ADP + 1D-myo-inositol 3-diphosphate 1,2,4,5,6-pentakisphosphate  (cytosol)
   Genes: EGB06769

6. RXN-10973
   1D-myo-inositol 3-diphosphate 1,2,4,5,6-pentakisphosphate + ATP -> 3,5-bisdiphosphoinositol-1D-myo-inositol 2,3,4,6-tetrakisphosphate + ADP + H+  (cytosol)
   Genes: EGB06769

7. ATP:1D-myo-inositol-hexakisphosphate phosphotransferase (RXN-10972)
   ATP + phytate -> ADP + 1D-myo-inositol 1-diphosphate 2,3,4,5,6-pentakisphosphate  (cytosol)
   Genes: EGB06769

8. ATP:1D-myo-inositol 1-diphosphate 2,3,4,5,6-pentakisphosphate 5-phosphotransferase (RXN-10974)
   1D-myo-inositol 1-diphosphate 2,3,4,5,6-pentakisphosphate + ATP -> 1D-myo-inositol 1,5-bis(diphosphate) 2,3,4,6-tetrakisphosphate + ADP  (cytosol)
   Genes: EGB06769

Genes: EGB06769, EGB05738, EGB12201